Selenocysteinyl-tRNA(Sec) biosynthesis in Lactobacillus kimbladii

Class: Aminoacyl-tRNA biosynthesis. Proteins placed by automatic annotation (unreviewed entries).

Sub-pathway: L-seryl-tRNA(Sec) from L-serine and tRNA(Sec)
Step 1 of 1: serine--tRNA ligase (EC 6.1.1.11). Genes: serS (JF75_03800, A0A0F4LKV8)
  tRNA(Sec) + L-serine + ATP = L-seryl-tRNA(Sec) + AMP + diphosphate + H(+) [RHEA:42580]
  tRNA(Ser) + L-serine + ATP = L-seryl-tRNA(Ser) + AMP + diphosphate + H(+) [RHEA:12292]
